L-methionine biosynthesis via de novo pathway in Acidisarcina polymorpha

Class: Amino-acid biosynthesis. Proteins placed by automatic annotation (unreviewed entries).

Sub-pathway: L-homoserine from L-aspartate
Step 1 of 3: aspartate kinase (EC 2.7.2.4). Genes: ACPOL_1164 (A0A2Z5FUT9)
  L-aspartate + ATP = 4-phospho-L-aspartate + ADP [RHEA:23776]
Step 3 of 3: homoserine dehydrogenase (EC 1.1.1.3). Genes: ACPOL_5970 (A0A2Z5G950)
  L-homoserine + NADP(+) = L-aspartate 4-semialdehyde + NADPH + H(+) [RHEA:15761]

Sub-pathway: L-methionine from L-homocysteine (MetE route)
Step 1 of 1: 5-methyltetrahydropteroyltriglutamate--homocysteine S-methyltransferase (EC 2.1.1.14). Genes: metE (ACPOL_0606, A0A2Z5FTZ2)
  5-methyltetrahydropteroyltri-L-glutamate + L-homocysteine = tetrahydropteroyltri-L-glutamate + L-methionine [RHEA:21196]

Sub-pathway: L-methionine from L-homocysteine (MetH route)
Step 1 of 1: methionine synthase (EC 2.1.1.13). Genes: ACPOL_1907 (A0A2Z5FXY5)
  (6S)-5-methyl-5,6,7,8-tetrahydrofolate + L-homocysteine = (6S)-5,6,7,8-tetrahydrofolate + L-methionine [RHEA:11172]

Sub-pathway: O-acetyl-L-homoserine from L-homoserine
Step 1 of 1: homoserine O-acetyltransferase (EC 2.3.1.31). Genes: metXA (ACPOL_5761, A0A2Z5G861)
  L-homoserine + acetyl-CoA = O-acetyl-L-homoserine + CoA [RHEA:13701]
